Pathway: Arrhythmogenic right ventricular cardiomyopathy - Macrotis lagotis (bilby)
KEGG pathway mlao05412
Organism: Macrotis lagotis (bilby) (Eukaryotes > Animals > Mammals > other Metatheria)
Projected from a reference pathway through KEGG orthologs, so not all of it need apply to this organism.
Only part of this genome's gene assignments is listed here.
Class: Human Diseases > Cardiovascular disease

Arrhythmogenic right ventricular cardiomyopathy (ARVC) is an inherited heart muscle disease that may result in arrhythmia, heart failure, and sudden death. The hallmark pathological findings are progressive myocyte loss and fibrofatty replacement, with a predilection for the right ventricle. A number of genetic studies have identified mutations in various components of the cardiac desmosome that have important roles in the pathogenesis of ARVC. Disruption of desmosomal function by defective proteins might lead to death of myocytes under mechanical stress. The myocardial injury may be accompanied by inflammation. Since regeneration of cardiac myocytes is limited, repair by fibrofatty replacement occurs. Several studies have implicated that desmosome dysfunction results in the delocalization and nuclear translocation of plakoglobin. As a result, competition between plakoglobin and beta-catenin will lead to the inhibition of Wnt/beta-catenin signaling, resulting in a shift from a myocyte fate towards an adipocyte fate of cells. The ryanodine receptor plays a crucial part in electromechanical coupling by control of release of calcium from the sarcoplasmic reticulum into the cytosol. Therefore, defects in this receptor could result in an imbalance of calcium homeostasis that might trigger cell death.

Interactions and regulation (reference wiring, genes placed by orthology):
Key: -> activation, -| inhibition, => induced expression, =| repressed expression, --- binding, -+- dissociation, ..> indirect effect, -/- lost interaction, ... state change.
LAMA2/LAMA1 --- DAG1
DAG1 --- DAG1
SSPN --- the complex of SGCD + SGCG/SGCZ + SGCB + SGCE
the complex of SGCD + SGCG/SGCZ + SGCB + SGCE --- DAG1
CAV3 --- NOS1
NOS1 --- the complex of SNTA1/SNTB2/SNTB1 + DTNA
Calcium cation -> RYR2
CDH2 --- CDH2
CTNNB1 -> TCF7/TCF7L2/LEF1
JUP -> TCF7/TCF7L2/LEF1
141502965 [DSG2] -/- 141502965 [DSG2]
GJA1 --- GJA1

Genes:
CTNNB1 (141494556): catenin beta 1 [K02105]
TCF7 (141506624): transcription factor 7 [K02620]
TCF7L2 (141521273): transcription factor 7-like 2 [K04491]
LEF1 (141517576): lymphoid enhancer-binding factor 1 [K04492]
CACNA1C (141493517): voltage-dependent calcium channel L type alpha-1C [K04850]
CACNA1D (141496630): voltage-dependent calcium channel L type alpha-1D [K04851]
CACNA1F (141498713): voltage-dependent calcium channel L type alpha-1F [K04853]
CACNA1S (141512947): voltage-dependent calcium channel L type alpha-1S [K04857]
CACNA2D1 (141494189): voltage-dependent calcium channel alpha-2/delta-1 [K04858]
CACNA2D2 (141496027): voltage-dependent calcium channel alpha-2/delta-2 [K04859]
CACNA2D3 (141496589): voltage-dependent calcium channel alpha-2/delta-3 [K04860]
CACNA2D4 (141494283): voltage-dependent calcium channel alpha-2/delta-4 [K04861]
CACNB1 (141513846): voltage-dependent calcium channel beta-1 [K04862]
CACNG1 (141514183): voltage-dependent calcium channel gamma-1 [K04866]
CACNG3 (141496438): voltage-dependent calcium channel gamma-3 [K04868]
CACNG4 (141511439): voltage-dependent calcium channel gamma-4 [K04869]
CACNG6 (141492524): voltage-dependent calcium channel gamma-6 [K04871]
CACNG7 (141509943): voltage-dependent calcium channel gamma-7 [K04872]
CACNG8 (141492519): voltage-dependent calcium channel gamma-8 [K04873]
RYR2 (141513265): ryanodine receptor 2 [K04962]
LAMA2 (141487945): laminin, alpha 1/2 [K05637]
LAMA1 (141498177): laminin, alpha 1/2 [K05637]
CTNNA2 (141495083): catenin alpha [K05691]
ITGB1 (141492634): integrin beta 1 [K05719]
141504164: integrin beta 1 [K05719]
SLC8A1 (141500882): solute carrier family 8 (sodium/calcium exchanger) [K05849]
SLC8A3 (141522405): solute carrier family 8 (sodium/calcium exchanger) [K05849]
ATP2A3 (141490546): P-type Ca2+ transporter type 2A [K05853; EC 7.2.2.10]
ATP2A1 (141495722): P-type Ca2+ transporter type 2A [K05853; EC 7.2.2.10]
ATP2A2 (141501558): P-type Ca2+ transporter type 2A [K05853; EC 7.2.2.10]
DAG1 (141495987): dystroglycan 1 [K06265]
ITGA2B (141513955): integrin alpha 2B [K06476]
ITGA1 (141503486): integrin alpha 1 [K06480]
ITGA2 (141501760): integrin alpha 2 [K06481]
ITGA3 (141513928): integrin alpha 3 [K06482]
ITGA4 (141507680): integrin alpha 4 [K06483]
ITGA5 (141514711): integrin alpha 5 [K06484]
ITGA6 (141507746): integrin alpha 6 [K06485]
ITGAV (141507660): integrin alpha V [K06487]
ITGB3 (141514005): integrin beta 3 [K06493]
ITGB4 (141514080): integrin beta 4 [K06525]
ITGA7 (141515129): integrin alpha 7 [K06583]
ITGA8 (141492543): integrin alpha 8 [K06584]
ITGA9 (141496569): integrin alpha 9 [K06585]
ITGA10 (141488518): integrin alpha 10 [K06586]
ITGA11 (141521682): integrin alpha 11 [K06587]
ITGB5 (141507235): integrin beta 5 [K06588]
ITGB6 (141507846): integrin beta 6 [K06589]
ITGB7 (141512185): integrin beta 7 [K06590]
141514754: integrin beta 7 [K06590]
ITGB8 (141494351): integrin beta 8 [K06591]
CDH2 (141502540): cadherin 2, type 1, N-cadherin [K06736]
GJA1 (141487882): gap junction alpha-1 protein [K07372]
141502965: desmoglein 2 [K07597]
DES (141490906): desmin [K07610]
JUP (141513769): junction plakoglobin [K10056]
DSP (141503073): desmoplakin [K10381]
SGCD (141506094): delta-sarcoglycan [K12563]
SGCG (141507985): gamma-sarcoglycan [K12564]
SGCB (141517939): beta-sarcoglycan [K12566]
LMNA (141513438): lamin A/C [K12641]
PKP2 (141493418): plakophilin 2 [K12642]
CAV3 (141496285): caveolin 3 [K12959]
NOS1 (141501699): nitric-oxide synthase, brain [K13240; EC 1.14.13.39]
ACTN2 (141513270): actinin alpha 2/3 [K21073]
ACTN3 (141518717): actinin alpha 2/3 [K21073]
SSPN (141493210): sarcospan [K22194]
SNTA1 (141505890): alpha-syntrophin [K24063]
SNTB2 (141497738): beta-syntrophin [K24064]
SNTB1 (141498375): beta-syntrophin [K24064]
DTNA (141501427): dystrobrevin alpha [K26998]
SGCE (141494288): epsilon-sarcoglycan [K27061]
SGCZ (141515982): zeta-sarcoglycan [K27062]
